Organism: Musa acuminata
Source: MapMan bin assignment (PLAZA 5.0)

Genes assigned to this bin (3):
- Ma08_g01120
- Ma04_g28390
- Ma01_g11070

MapMan bin: Protein homeostasis > proteolysis > metallopeptidase activities > M3-class metalloprotease
Identifier: 19.4.5.1
Parent bin: Protein homeostasis > proteolysis > metallopeptidase activities
